Biotin biosynthesis in Aneurinibacillus soli

Class: Cofactor biosynthesis. Proteins placed by automatic annotation (unreviewed entries).

Sub-pathway: 7,8-diaminononanoate from 8-amino-7-oxononanoate (SAM route)
Step 1 of 1: adenosylmethionine--8-amino-7-oxononanoate transaminase (EC 2.6.1.62). Genes: bioK (CB4_03000, A0A0U5BEY5)
  (8S)-8-amino-7-oxononanoate + S-adenosyl-L-methionine = S-adenosyl-4-methylsulfanyl-2-oxobutanoate + (7R,8S)-7,8-diammoniononanoate [RHEA:16861]

Sub-pathway: biotin from 7,8-diaminononanoate
Step 1 of 2: dethiobiotin synthase (EC 6.3.3.3). Genes: bioD (CB4_02999, A0A0U5BB08)
  (7R,8S)-7,8-diammoniononanoate + CO2 + ATP = (4R,5S)-dethiobiotin + ADP + phosphate + 3 H(+) [RHEA:15805]
  (7R,8S)-8-amino-7-(carboxyamino)nonanoate + ATP = (4R,5S)-dethiobiotin + ADP + phosphate + H(+) [RHEA:63684]
Step 2 of 2: biotin synthase (EC 2.8.1.6). Genes: bioB (CB4_01113, A0A0U5AY66)
  (4R,5S)-dethiobiotin + (sulfur carrier)-SH + 2 reduced [2Fe-2S]-[ferredoxin] + 2 S-adenosyl-L-methionine = (sulfur carrier)-H + biotin + 2 5'-deoxyadenosine + 2 L-methionine + 2 oxidized [2Fe-2S]-[ferredoxin] [RHEA:22060]

Not placed at a step:
Member: 8-amino-7-oxononanoate synthase (EC 2.3.1.47). Genes: bioF (CB4_02729, A0A0U5AXT6)
  6-carboxyhexanoyl-[ACP] + L-alanine + H(+) = (8S)-8-amino-7-oxononanoate + holo-[ACP] + CO2 [RHEA:42288]
